A KEGG organism pathway
Organism: Agrobacterium vitis VAT03-9 (Prokaryotes > Bacteria > Alphaproteobacteria > Agrobacterium)
Projected from a reference pathway through KEGG orthologs, so not all of it need apply to this organism.

Reaction sequence 1:
1. 2-Oxoglutarate + Enzyme N6-(lipoyl)lysine => [Dihydrolipoyllysine-residue succinyltransferase] S-succinyldihydrolipoyllysine. 2-Oxoglutarate + Thiamin diphosphate <=> 3-Carboxy-1-hydroxypropyl-ThPP + CO2 (R00621, EC 1.2.4.2). Catalysed by 2-oxoglutarate dehydrogenase E1 component: sucA (RvVAT039_14480). Then: 3-Carboxy-1-hydroxypropyl-ThPP + Enzyme N6-(lipoyl)lysine <=> [Dihydrolipoyllysine-residue succinyltransferase] S-succinyldihydrolipoyllysine + Thiamin diphosphate (R03316, EC 1.2.4.2). Catalysed by 2-oxoglutarate dehydrogenase E1 component: sucA. Alternatively: 2-Oxoglutarate + Enzyme N6-(lipoyl)lysine <=> [Dihydrolipoyllysine-residue succinyltransferase] S-succinyldihydrolipoyllysine + CO2 (R01700, EC 1.2.4.2). Catalysed by 2-oxoglutarate dehydrogenase E1 component: sucA.
2. [Dihydrolipoyllysine-residue succinyltransferase] S-succinyldihydrolipoyllysine <=> Succinyl-CoA + Enzyme N6-(dihydrolipoyl)lysine. Succinyl-CoA + Enzyme N6-(dihydrolipoyl)lysine <=> CoA + [Dihydrolipoyllysine-residue succinyltransferase] S-succinyldihydrolipoyllysine (R02570, EC 2.3.1.61). Catalysed by 2-oxoglutarate dehydrogenase E2 component (dihydrolipoamide succinyltransferase): sucB (RvVAT039_14470).
3. Enzyme N6-(dihydrolipoyl)lysine <=> Enzyme N6-(lipoyl)lysine. Enzyme N6-(dihydrolipoyl)lysine + NAD+ <=> Enzyme N6-(lipoyl)lysine + NADH + H+ (R07618, EC 1.8.1.4). Catalysed by dihydrolipoyl dehydrogenase: lpdA2 (RvVAT039_14440), lpdA1 (RvVAT039_31850).
4. Succinyl-CoA <=> Succinate. ATP + Succinate + CoA <=> ADP + Orthophosphate + Succinyl-CoA (R00405, EC 6.2.1.5). Catalysed by succinyl-CoA synthetase alpha subunit: sucD (RvVAT039_14490); succinyl-CoA synthetase beta subunit: sucC (RvVAT039_14510). Alternatively: Succinyl-CoA + Acetate <=> Acetyl-CoA + Succinate (R10343, EC 2.8.3.18). Catalysed by succinyl-CoA:acetate CoA-transferase: RvVAT039_20730.
5. Succinate <=> Fumarate. Quinone + Succinate <=> Hydroquinone + Fumarate (R02164, EC 1.3.5.1). Catalysed by succinate dehydrogenase flavoprotein subunit: sdhA (RvVAT039_14560); succinate dehydrogenase iron-sulfur subunit: sdhB (RvVAT039_14550); succinate dehydrogenase membrane anchor subunit: sdhD (RvVAT039_14570).
6. Fumarate <=> (S)-Malate. (S)-Malate <=> Fumarate + H2O (R01082, EC 4.2.1.2). Catalysed by fumarate hydratase, class I: RvVAT039_31560; fumarate hydratase, class II: fumC (RvVAT039_31570).
7. (S)-Malate => Oxaloacetate. (S)-Malate + NAD+ <=> Oxaloacetate + NADH + H+ (R00342, EC 1.1.1.37). Catalysed by malate dehydrogenase: mdh (RvVAT039_14520). Alternatively: (S)-Malate + Quinone <=> Oxaloacetate + Hydroquinone (R00361, EC 1.1.5.4). Catalysed by malate dehydrogenase (quinone): mqo (RvVAT039_22650).

Reaction sequence 2:
1. Oxaloacetate + Acetyl-CoA <=> Citrate. Citrate + CoA <=> Acetyl-CoA + H2O + Oxaloacetate (R00351, EC 2.3.3.1). Catalysed by citrate synthase: cisY (RvVAT039_00600).
2. Citrate <=> Isocitrate. Citrate <=> cis-Aconitate + H2O (R01325, EC 4.2.1.3). Catalysed by aconitate hydratase A / 2-methylisocitrate dehydratase: acnA (RvVAT039_14990). Then: Isocitrate <=> cis-Aconitate + H2O (R01900, EC 4.2.1.3). Catalysed by aconitate hydratase A / 2-methylisocitrate dehydratase: acnA. Alternatively: Citrate <=> Isocitrate (R01324, EC 4.2.1.3). Catalysed by aconitate hydratase A / 2-methylisocitrate dehydratase: acnA.
3. Isocitrate => 2-Oxoglutarate. Isocitrate + NADP+ <=> Oxalosuccinate + NADPH + H+ (R01899, EC 1.1.1.42). Catalysed by isocitrate dehydrogenase: icdA (RvVAT039_30300). Then: Oxalosuccinate <=> 2-Oxoglutarate + CO2 (R00268, EC 1.1.1.42). Catalysed by isocitrate dehydrogenase: icdA. Alternatively: Isocitrate + NADP+ <=> 2-Oxoglutarate + CO2 + NADPH + H+ (R00267, EC 1.1.1.42). Catalysed by isocitrate dehydrogenase: icdA.

Reaction sequence 3:
1. Pyruvate + Thiamin diphosphate => 2-(alpha-Hydroxyethyl)thiamine diphosphate. Pyruvate + Thiamin diphosphate <=> 2-(alpha-Hydroxyethyl)thiamine diphosphate + CO2 (R00014, EC 1.2.4.1). Catalysed by pyruvate dehydrogenase E1 component subunit alpha: pdhA (RvVAT039_31800); pyruvate dehydrogenase E1 component subunit beta: RvVAT039_31810.
2. 2-(alpha-Hydroxyethyl)thiamine diphosphate + Enzyme N6-(lipoyl)lysine <=> [Dihydrolipoyllysine-residue acetyltransferase] S-acetyldihydrolipoyllysine + Thiamin diphosphate (R03270, EC 1.2.4.1). Catalysed by pyruvate dehydrogenase E1 component subunit alpha: pdhA; pyruvate dehydrogenase E1 component subunit beta: RvVAT039_31810.
3. [Dihydrolipoyllysine-residue acetyltransferase] S-acetyldihydrolipoyllysine <=> Acetyl-CoA + Enzyme N6-(dihydrolipoyl)lysine. Acetyl-CoA + Enzyme N6-(dihydrolipoyl)lysine <=> CoA + [Dihydrolipoyllysine-residue acetyltransferase] S-acetyldihydrolipoyllysine (R02569, EC 2.3.1.12). Catalysed by pyruvate dehydrogenase E2 component (dihydrolipoyllysine-residue acetyltransferase): RvVAT039_31820.
- Alternative to steps 1-3: Pyruvate => Acetyl-CoA. Pyruvate + CoA + NAD+ <=> Acetyl-CoA + CO2 + NADH + H+ (R00209, EC 1.2.1.104). Catalysed by pyruvate dehydrogenase E1 component subunit alpha: pdhA; pyruvate dehydrogenase E1 component subunit beta: RvVAT039_31810; dihydrolipoyl dehydrogenase: lpdA2, lpdA1; pyruvate dehydrogenase E2 component (dihydrolipoyllysine-residue acetyltransferase): RvVAT039_31820.
4. Enzyme N6-(dihydrolipoyl)lysine <=> Enzyme N6-(lipoyl)lysine. Reaction R07618 (lpdA2, lpdA1), as in step 3 of reaction sequence 1.

Further reactions:
- Oxaloacetate => Phosphoenolpyruvate. ATP + Oxaloacetate <=> ADP + Phosphoenolpyruvate + CO2 (R00341, EC 4.1.1.49). Catalysed by phosphoenolpyruvate carboxykinase (ATP): pckA (RvVAT039_17020).
- Pyruvate => Oxaloacetate. ATP + Pyruvate + HCO3- <=> ADP + Orthophosphate + Oxaloacetate (R00344, EC 6.4.1.1). Catalysed by pyruvate carboxylase: pycA (RvVAT039_16480).

This pathway is Citrate cycle (TCA cycle) - Agrobacterium vitis VAT03-9.
KEGG pathway avv00020
Class: Metabolism > Carbohydrate metabolism

Modules complete in this genome:
- Citrate cycle, first carbon oxidation, oxaloacetate => 2-oxoglutarate (M00010)
- Citrate cycle, second carbon oxidation, 2-oxoglutarate => oxaloacetate (M00011)
- Pyruvate oxidation, pyruvate => acetyl-CoA (M00307)
